Methionine Metabolism in Vibrio ezurae NBRC 102218
Subsystem of EMBL GEMs Vibrio ezurae NBRC 102218, a genome-scale metabolic model of Vibrio ezurae NBRC 102218. It holds 17 reactions and 16 genes.
The model file names no subsystems; reactions are grouped by the subsystem or pathway that their identifiers have in BiGG, VMH, KEGG or MetaCyc, so a group may be only a fragment of its pathway.

- Acetyl-CoA + L-Homoserine <-> CoA + O Acetyl L homoserine in the cytosol. Homoserine O trans acetylase (EC 2.3.1.31), no gene assigned.
- Hydrogen sulfide + O Acetyl L homoserine -> Acetate + H+ + L-Homocysteine in the cytosol. O acetylhomoserine  thiol  lyase (EC 2.5.1.49), encoded by WP_021712502.1.
- S-Adenosyl-L-methionine + L-Homocysteine -> S-Adenosyl-L-homocysteine + H+ + L-Methionine in the cytosol. Homocysteine S-methyltransferase (EC 2.1.1.10), encoded by WP_040890654.1.
- S-Adenosyl-L-homocysteine + H2O -> Adenine + S-Ribosyl-L-homocysteine in the cytosol. S-adenosylhomocysteine nucleosidase (EC 3.2.2.9), encoded by WP_021714399.1.
- S-Ribosyl-L-homocysteine -> 4,5-dihydroxy-2,3-pentanedione + L-Homocysteine in the cytosol. S-ribosylhomocysteine cleavage enzyme (EC 4.4.1.21), encoded by WP_021712255.1.
- 4,5-dihydroxy-2,3-pentanedione -> H2O + 4-hydroxy-5-methyl-3(2H)-furanone in the cytosol. 4,5-dihydroxy-2,3-pentanedione cyclization (spontaneous), spontaneous (no gene).
- 5-Methyltetrahydrofolate + L-Homocysteine -> H+ + L-Methionine + 5,6,7,8-Tetrahydrofolate in the cytosol. Methionine synthase (EC 2.1.1.13), encoded by WP_021712956.1 or WP_021714318.1.
- ATP + H2O + L-Methionine -> S-Adenosyl-L-methionine + Phosphate + Diphosphate in the cytosol. Methionine adenosyltransferase (EC 2.5.1.6), encoded by WP_021712314.1.
- S-Adenosyl-L-methionine + Cytosine <-> S-Adenosyl-L-homocysteine + H+ + 5-Methylcytosine in the cytosol. Cytosine 5 methyltransferase (EC 2.1.1.37), no gene assigned.
- Hydrogen peroxide + L-Methionine -> H2O + L-Methionine Sulfoxide in the cytosol. Methionine oxidation (spontaneous), spontaneous (no gene).
- L-Methionine Sulfoxide + Reduced thioredoxin -> H2O + L-Methionine + Oxidized thioredoxin in the cytosol. L-methionine-S-oxide reductase (EC 1.8.4.14), encoded by WP_021712915.1 or (WP_021712492.1 and WP_021713137.1) or (WP_021712492.1 and WP_021715098.1) or (WP_021713137.1 and WP_040890796.1) or (WP_021715098.1 and WP_040890796.1).
- Hydrogen peroxide + L-Methionine -> H2O + L-methionine-R-sulfoxide in the cytosol. Methionine oxidation 2 (spontaneous), spontaneous (no gene).
- L-methionine-R-sulfoxide + Reduced thioredoxin -> H2O + L-Methionine + Oxidized thioredoxin in the cytosol. L-methionine-R-sulfoxide reductase (EC 1.8.4.14), encoded by WP_021712915.1 or (WP_021712663.1 and WP_021713137.1) or (WP_021712663.1 and WP_021715098.1).
- 5-Methyltetrahydrofolate + L-Homocysteine -> L-Methionine + 5,6,7,8-Tetrahydrofolate in the cytosol. METS (EC 2.1.1.13), encoded by WP_021712956.1 or WP_021714318.1.
- L-Homoserine + Succinyl-CoA -> CoA + O-Succinyl-L-homoserine in the cytosol. Homoserine O-succinyltransferase (EC 2.3.1.46), encoded by WP_021714316.1.
- L-Cysteine + O-Succinyl-L-homoserine -> L-Cystathionine + H+ + Succinate in the cytosol. O-succinylhomoserine lyase (L-cysteine) (EC 2.5.1.48), encoded by WP_021714269.1.
- L-Cystathionine + H2O -> L-Homocysteine + Ammonium + Pyruvate in the cytosol. Cystathionine b-lyase (EC 4.4.1.8), encoded by WP_021713104.1.

Genes: WP_021714399.1, WP_021712502.1, WP_021713104.1, WP_040890654.1, WP_021714316.1, WP_021712314.1, WP_021712956.1, WP_021714318.1, WP_021712915.1, WP_021712492.1, WP_021713137.1, WP_021715098.1, WP_040890796.1, WP_021712663.1, WP_021712255.1, WP_021714269.1